A KEGG organism pathway
Organism: Thermobifida halotolerans (Prokaryotes > Bacteria > Actinomycetota > Thermobifida)
The steps and any description are KEGG's general ones. This genome's genes are matched to them by orthology.

## Reactions
  UDP-glucose <=> UDP-glucuronate. UDP-glucose + H2O + 2 NAD+ <=> UDP-glucuronate + 2 NADH + 2 H+ (R00286, EC 1.1.1.22). Catalysed by UDPglucose 6-dehydrogenase: NI17_015610.
  D-Xylulose <=> D-Xylulose 5-phosphate. ATP + D-Xylulose <=> ADP + D-Xylulose 5-phosphate (R01639, EC 2.7.1.17). Catalysed by xylulokinase: NI17_007855, xylB (NI17_007945).
  D-Glucose 1-phosphate => UDP-glucose. UTP + D-Glucose 1-phosphate <=> Diphosphate + UDP-glucose (R00289, EC 2.7.7.9). Catalysed by UTP--glucose-1-phosphate uridylyltransferase: galU (NI17_022555).
  D-Mannonate <=> 2-Dehydro-3-deoxy-D-gluconate. D-Mannonate <=> 2-Dehydro-3-deoxy-D-gluconate + H2O (R05606, EC 4.2.1.8). Catalysed by mannonate dehydratase: NI17_006040.
  L-Xylulose <=> L-Xylulose 1-phosphate. ATP + L-Xylulose <=> ADP + L-Xylulose 1-phosphate (R01902, EC 2.7.1.5). Catalysed by rhamnulokinase: NI17_007895.
  L-Xylulose <=> L-Lyxose (R01906, EC 5.3.1.-). Catalysed by L-rhamnose isomerase / sugar isomerase: rhaI (NI17_007905).
  2,5-Dioxopentanoate => 2-Oxoglutarate. 2,5-Dioxopentanoate + NADP+ + H2O <=> 2-Oxoglutarate + NADPH + H+ (R00264, EC 1.2.1.26). Catalysed by 2,5-dioxopentanoate dehydrogenase: NI17_007150.
  D-Xylose <=> D-Xylulose (R01432, EC 5.3.1.5). Catalysed by xylose isomerase: NI17_007940.
  Pectate => 4-(4-Deoxy-alpha-D-gluc-4-enuronosyl)-D-galacturonate. Pectate <=> 4-(4-Deoxy-alpha-D-gluc-4-enuronosyl)-D-galacturonate + Pectate (R02361, EC 4.2.2.2). Catalysed by pectate lyase: NI17_021115, NI17_000765, NI17_013425.
  D-Ribulose 5-phosphate <=> D-Xylulose 5-phosphate (R01529, EC 5.1.3.1). Catalysed by ribulose-phosphate 3-epimerase: rpe (NI17_002790).
  D-Ribitol 5-phosphate <=> D-Ribulose 5-phosphate. D-Ribitol 5-phosphate + NADP+ <=> D-Ribulose 5-phosphate + NADPH + H+ (R01525, EC 1.1.1.405). Catalysed by ribitol-5-phosphate 2-dehydrogenase (NADP+) / D-ribitol-5-phosphate cytidylyltransferase: NI17_015585.
  D-Ribitol 5-phosphate <=> CDP-ribitol. CTP + D-Ribitol 5-phosphate <=> Diphosphate + CDP-ribitol (R02921, EC 2.7.7.40). Catalysed by ribitol-5-phosphate 2-dehydrogenase (NADP+) / D-ribitol-5-phosphate cytidylyltransferase: NI17_015585.

This pathway is Pentose and glucuronate interconversions - Thermobifida halotolerans.
KEGG pathway thao00040
Class: Metabolism > Carbohydrate metabolism
